Organism: Erigeron canadensis
Source: MapMan bin assignment (PLAZA 5.0)

Genes assigned to this bin (1):
- ECA246G3119

MapMan bin: Cell cycle organisation > organellar DNA replication > DNA polymerase (POP)
Identifier: 13.5.1
Parent bin: Cell cycle organisation > organellar DNA replication
